A KEGG organism pathway
Organism: Citrobacter youngae (Prokaryotes > Bacteria > Enterobacteria > Citrobacter)
The steps and any description are KEGG's general ones. This genome's genes are matched to them by orthology.

Reactions:
3-Chloro-2-methyldienelactone => 3-Chloro-2-methylmaleylacetate. 3-Chloro-2-methyldienelactone + H2O <=> 3-Chloro-2-methylmaleylacetate (R09220, EC 3.1.1.45). Catalysed by carboxymethylenebutenolidase: CD187_23600.
2-Chloro-5-methyl-cis-dienelactone => 2-Chloro-5-methylmaleylacetate. 2-Chloro-5-methyl-cis-dienelactone + H2O <=> 2-Chloro-5-methylmaleylacetate (R09222, EC 3.1.1.45). Catalysed by carboxymethylenebutenolidase: CD187_23600.

This pathway is Toluene degradation - Citrobacter youngae.
KEGG pathway cyo00623
Class: Metabolism > Xenobiotics biodegradation and metabolism
